S-adenosylmethioninamine biosynthesis in Dentipellis fragilis

Class: Amine and polyamine biosynthesis. Proteins placed by automatic annotation (unreviewed entries).

Other members. Genes: EVG20_g3030 (A0A4Y9Z4D8)
